Organism: Lupinus albus
Source: MapMan bin assignment (PLAZA 5.0)

Genes assigned to this bin (4):
Lalb_Chr03g0030431, Lalb_Chr08g0232981, Lalb_Chr10g0093401, Lalb_Chr03g0030441

MapMan bin: Coenzyme metabolism > phylloquinone biosynthesis > 1,4-dihydroxy-2-naphthoyl-CoA thioesterase (MenH/DHNAT)
Identifier: 7.14.6
Parent bin: Coenzyme metabolism > phylloquinone biosynthesis
